anthocyanidin modification (Arabidopsis)

Organism: Zea mays Ki3
Source: MaizeGDB_E2P2_Ki3 E2P2 pathway table (computationally predicted pathway/genome database)

Identifier: PWY-7450
Synonyms: Arabidopsis anthocyanin A11 biosynthesis
Pathway class: Anthocyanin Biosynthesis
Linked pathways: cyanidin -> anthocyanin biosynthesis
Evidence in the reference record: experimental
References: PMID 20035037, 11830144, 15807784, 21899608, 17425720, 17292360, 17600138, 23298714

Summary (from the reference record of this pathway):
The phenylpropanoid biosynthesis (see phenylpropanoid biosynthesis, initial reactions, phenylpropanoid biosynthesis) generates a multitude of compounds involved in structural integrity, plant defense and interactions with the biotic and abiotic environment [PMID 20035037]. It is also the gateway to a number of phenylpropanoid derivatives, for instance flavonoids which fulfill important roles in the reproduction and survival of plants. The model plant Arabidopsis thaliana represents the most thoroughly researched plant in terms of elucidating the biosynthetic routes, enzymes, encoding genes and regulatory aspects of the diverse compound classes originating from the basic phenylpropanoids. Descendants of this compounds, e.g. simple anthocyanins are often further modified by sequential hydroxylation, methylation, glucosylation and acylation which often results in complex anthocyanin structures such as the main anthocyanin found in Arabidopsis, i.e. -O-(2 [PMID 11830144]. Such modifications are discussed as metabolic events which may alter light-absorption properties, stabilize pigments, effect water solubility, lower enzymatic degradation and enhance their bioavailability in diet. The pathway depicted above describes the biosynthetic route of this compound also referred to as A11 according to the classification of [PMID 15807784]. Although the various steps leading to A11 have been enzymatically characterized and the reaction sequence is supported by experimental data certain modifications may still occur in a different order, for instance the xylosylation [PMID 21899608] or early acylation [PMID 17425720] of cyanidin-3-O-β-D-glucoside which is illustrated by the fork in the pathway which eventually merges into the formation of -O-xylosyl) 6. Nevertheless, in general the biosynthetic route to A11 is thought to proceed in a defined order rather than in a network of reactions [PMID 17425720]. Oftentimes enzymes catalyzing modification steps in secondary metabolism are characterized by broad substrate specificity and may not be identifiable through sequence homology which requires variegated approaches including transcriptomics and metabolomics analyses [PMID 17425720, 15807784, 17292360, 15908604]. The xylosylation at C-2" and the coumaryolation at C-6" appear to be the first modifications of cyanidin-3-O-β-D-glucoside because cyanidin 3,5-di-O-β-D-glucoside is not a suitable acceptor for the corresponding cyanidin 2"-xylosyltransferase [PMID 21899608] and cyanidin 6"-coumaroyltransferase [PMID 17425720]. Following the 5-O-glucosylation of -O-xylosyl) 6 [PMID 15807784] malonysation of the 5-Oglucose moiety is next because the cyanidin 5-O-glucoside 6"-O-malonyltransferase (5MaT) does not accept more advanced modified cyanide where the coumaroyl group has been further glucosylated [PMID 17292360]. In vivo experiments with Arabidopsis mutants with a knocked out serine carboxypeptidase-like (SCPL) enzyme that catalyzes sinapoylation indicate that this is the second to last step in the A11 formation [PMID 17600138] which biosynthesis is finalized by an acylglucose dependent anthocyanin glucosyltransferase [PMID 23298714].

Steps:
1. cyanidin + UDP-α-D-glucose => cyanidin-3-O-β-D-glucoside + UDP + H+ (EC 2.4.1.115; RXN1F-775)
   enzyme: anthocyanidin 3-O-glucosyltransferase, encoded by Zm00029ab111130, Zm00029ab203610, Zm00029ab250500, Zm00029ab337650, Zm00029ab390210
2. cyanidin-3-O-β-D-glucoside + UDP-α-D-xylose => cyanidin 3-O-β-D-sambubioside + UDP + H+ (EC 2.4.2.51; RXN-15326)
   no enzyme is linked to this step in the database
3. cyanidin 3-O-β-D-sambubioside + (E)-4-coumaroyl-CoA + H+ => cyanidin 3-O-β-D-(p-coumaroyl)-sambubioside + coenzyme A (EC 2.3.1; RXN-15329)
   no enzyme is linked to this step in the database
4. cyanidin-3-O-β-D-glucoside + (E)-4-coumaroyl-CoA => cyanidin 3-O-β-D-p-coumaroylglucoside + coenzyme A (EC 2.3.1; RXN-15327)
   no enzyme is linked to this step in the database
   follows step 1
5. cyanidin 3-O-β-D-p-coumaroylglucoside + UDP-α-D-xylose => cyanidin 3-O-β-D-(p-coumaroyl)-sambubioside + UDP (EC 2.4.2; RXN-15328)
   no enzyme is linked to this step in the database
6. cyanidin 3-O-β-D-(p-coumaroyl)-sambubioside + UDP-α-D-glucose => cyanidin 3-O-[2"-O-(xylosyl)-6"-O-(p-coumaroyl) glucoside] 5-O-glucoside + UDP (EC 2.4.1; RXN-15330)
   no enzyme is linked to this step in the database
   follows step 3
7. cyanidin 3-O-[2"-O-(xylosyl)-6"-O-(p-coumaroyl) glucoside] 5-O-glucoside + malonyl-CoA + H+ => cyanidin 3-O-[2"-O-(xylosyl)-6"-O-(p-coumaroyl) glucoside] 5-O-malonylglucoside + coenzyme A (EC 2.3.1; RXN-15331)
   no enzyme is linked to this step in the database
8. cyanidin 3-O-[2"-O-(xylosyl)-6"-O-(p-coumaroyl) glucoside] 5-O-malonylglucoside + 1-O-sinapoyl-β-D-glucose => cyanidin 3-O-[2"-O-(2"'-O-(sinapoyl) xylosyl) 6"-O-(p-coumaroyl) glucoside] 5-O-[6""-O-(malonyl) glucoside + D-glucopyranose (EC 2.3.1; RXN-15332)
   no enzyme is linked to this step in the database
9. cyanidin 3-O-[2"-O-(2"'-O-(sinapoyl) xylosyl) 6"-O-(p-coumaroyl) glucoside] 5-O-[6""-O-(malonyl) glucoside + 1-O-sinapoyl-β-D-glucose => cyanidin 3-O-[2"-O-(2"'-O-(sinapoyl) xylosyl) 6"-O-(p-O-(glucosyl)-p-coumaroyl) glucoside] 5-O-[6""-O-(malonyl) glucoside + sinapate + H+ (EC 2.4.1; RXN-15333)
   no enzyme is linked to this step in the database

Genes (5): Zm00029ab111130, Zm00029ab203610, Zm00029ab250500, Zm00029ab337650, Zm00029ab390210
